Acetyl-CoA biosynthesis in Arsenicicoccus cauae

Class: Metabolic intermediate biosynthesis. Proteins placed by automatic annotation (unreviewed entries).

Sub-pathway: acetyl-CoA from acetate
Step 1 of 2: acetate kinase (EC 2.7.2.1). Genes: ackA (GGG17_13755, A0A6I3ISY1)
  acetate + ATP = acetyl phosphate + ADP [RHEA:11352]
Step 2 of 2: phosphate acetyltransferase (EC 2.3.1.8). Genes: GGG17_13760 (A0A6I3IXJ8)
  acetyl-CoA + phosphate = acetyl phosphate + CoA [RHEA:19521]
